A KEGG organism pathway
Organism: Rhodovulum sulfidophilum (Prokaryotes > Bacteria > Alphaproteobacteria > Rhodovulum)
Projected from a reference pathway through KEGG orthologs, so not all of it need apply to this organism.

Reaction sequence 1:
1. D-Glucose 1-phosphate => dTDP-glucose. dTTP + D-Glucose 1-phosphate <=> Diphosphate + dTDP-glucose (R02328, EC 2.7.7.24). Catalysed by glucose-1-phosphate thymidylyltransferase: NHU_04554.
2. dTDP-glucose => dTDP-4-oxo-6-deoxy-D-glucose. dTDP-glucose <=> dTDP-4-oxo-6-deoxy-D-glucose + H2O (R06513, EC 4.2.1.46). Catalysed by dTDP-glucose 4,6-dehydratase: NHU_04552.
3. dTDP-4-oxo-6-deoxy-D-glucose <=> dTDP-4-dehydro-beta-L-rhamnose (R06514, EC 5.1.3.13). Catalysed by dTDP-4-dehydrorhamnose 3,5-epimerase: NHU_04551.
4. dTDP-4-dehydro-beta-L-rhamnose => dTDP-L-rhamnose. dTDP-L-rhamnose + NADP+ <=> dTDP-4-dehydro-beta-L-rhamnose + NADPH + H+ (R02777, EC 1.1.1.133). Catalysed by dTDP-4-dehydrorhamnose reductase: NHU_04553.

Further reactions:
  D-Glucose 1-phosphate <=> D-Glucose 6-phosphate (R08639, EC 5.4.2.2). Catalysed by phosphoglucomutase: pgm (NHU_03227).
  1D-myo-Inositol 3-phosphate => myo-Inositol. 1D-myo-Inositol 3-phosphate + H2O <=> myo-Inositol + Orthophosphate (R01187, EC 3.1.3.25). Catalysed by myo-inositol-1(or 4)-monophosphatase: suhB2 (NHU_00095), suhB1 (NHU_01601).
  D-Glucose => D-Glucose 6-phosphate. ATP + D-Glucose <=> ADP + D-Glucose 6-phosphate (R00299, EC 2.7.1.2). Catalysed by glucokinase: NHU_01890.

Compounds on the reference map, across all species:
D-Glucose; D-Glucose 6-phosphate; D-Glucose 1-phosphate; myo-Inositol; Streptomycin; dTDP-4-dehydro-beta-L-rhamnose; 2,4,6/3,5-Pentahydroxycyclohexanone; dTDP-glucose; Streptidine 6-phosphate; Streptomycin 6-phosphate; 1-Amino-1-deoxy-scyllo-inositol; Dihydrostreptomycin 6-phosphate; 1-Amino-1-deoxy-scyllo-inositol 4-phosphate; 1-Guanidino-1-deoxy-scyllo-inositol 4-phosphate; 1D-1-Guanidino-3-amino-1,3-dideoxy-scyllo-inositol; dTDP-L-rhamnose; dTDP-L-dihydrostreptose; 1D-myo-Inositol 3-phosphate; 1-Guanidino-1-deoxy-scyllo-inositol; 1D-1-Guanidino-1-deoxy-3-dehydro-scyllo-inositol; O-(1->4)-alpha-L-Dihydrostreptosyl-streptidine 6-phosphate; NDP-N-methyl-L-glucosamine; N1-Amidinostreptamine 6-phosphate; dTDP-4-oxo-6-deoxy-D-glucose

Name of this pathway: Streptomycin biosynthesis - Rhodovulum sulfidophilum
KEGG pathway rsu00521
Class: Metabolism > Biosynthesis of other secondary metabolites

Streptomycin is an aminocyclitol-aminoglycoside antibiotic produced by Streptomyces griseus. Streptomycin consists of aminocyclitol (streptidine), 6-deoxyhexose (streptose), and N-methyl-L-glucosamine moieties, which are formed by independent biosynthetic pathways. All of the moieties are derived from D-glucose. The streptidine moiety is synthesized via myo-inositol, which is then oxidized at C-1 and transaminated to give scyllo-inosamine. After phosphorylation, the compound is transamidinated by arginine. The same procedure is repeated at the C-3 position. The streptose moiety is made from D-glucose via a dTDP-glucose pathway. The exact biosynthetic route for the N-methyl-L-glucosamine moiety is unknown, though the biosynthetic gene cluster have been proposed.

Modules complete in this genome:
  dTDP-L-Rha biosynthesis, Glc-1P => dTDP-L-Rha (M00793)

Related pathways:
  Polyketide sugar unit biosynthesis
